Glycolysis / Gluconeogenesis in Spirochaeta lutea JC230
Subsystem of EMBL GEMs Spirochaeta lutea JC230, a genome-scale metabolic model of Spirochaeta lutea JC230. It holds 22 reactions and 29 genes.
The model file names no subsystems; reactions are grouped by the subsystem or pathway that their identifiers have in BiGG, VMH, KEGG or MetaCyc, so a group may be only a fragment of its pathway.

1. Enolase (ENO), EC 4.2.1.11
   D-Glycerate 2-phosphate <=> H2O + Phosphoenolpyruvate  (cytosol)
   Genes: WP_037548065.1

2. Pyruvate kinase (PYK), EC 2.7.1.40
   ADP + H+ + Phosphoenolpyruvate => ATP + Pyruvate  (cytosol)
   Genes: WP_037544816.1 or WP_037546028.1 or WP_037548043.1

3. Pyruvate dehydrogenase (PDH), EC 2.3.1.12
   CoA + NAD+ + Pyruvate => Acetyl-CoA + CO2 + NADH  (cytosol)
   Genes: WP_037546507.1 and WP_037546508.1 and WP_037550356.1 and WP_052078881.1

4. Pyruvate-ferredoxin oxidoreductase (POR_syn), EC 1.2.7.1, 1.2.7.11
   CoA + Pyruvate + 2 Oxidized ferredoxin => Acetyl-CoA + CO2 + H+ + 2 Reduced ferredoxin  (cytosol)
   Genes: WP_037548140.1

5. Glucose-1-phosphatase (G1PPpp), EC 3.1.3.10
   D-Glucose 1-phosphate + H2O => D-Glucose + Phosphate  (periplasm)
   Genes: WP_037545420.1

6. Glycine-cleavage complex (GCCc), EC 1.8.1.4
   NAD+ + Dihydrolipolprotein => H+ + NADH + Lipoylprotein  (cytosol)
   Genes: WP_052078881.1

7. Hexokinase (D-glucose:ATP) (HEX1), EC 2.7.1.2
   ATP + D-Glucose => ADP + D-Glucose 6-phosphate + H+  (cytosol)
   Genes: WP_037550408.1 or WP_081941982.1 or WP_081941988.1

8. Glucose-6-phosphate isomerase (PGI), EC 5.3.1.9
   D-Glucose 6-phosphate <=> D-Fructose 6-phosphate  (cytosol)
   Genes: WP_037545933.1

9. Phosphofructokinase (PFK), EC 2.7.1.11
   ATP + D-Fructose 6-phosphate => ADP + D-Fructose 1,6-bisphosphate + H+  (cytosol)
   Genes: WP_037548003.1 or WP_037548863.1

10. Fructose-bisphosphate aldolase (FBA), EC 4.1.2.13
   D-Fructose 1,6-bisphosphate <=> Dihydroxyacetone phosphate + Glyceraldehyde 3-phosphate  (cytosol)
   Genes: WP_037548179.1 or WP_081941973.1

11. Triose-phosphate isomerase (TPI), EC 5.3.1.1
   Dihydroxyacetone phosphate <=> Glyceraldehyde 3-phosphate  (cytosol)
   Genes: WP_037544657.1 or WP_037544660.1

12. Glyceraldehyde-3-phosphate dehydrogenase (GAPD), EC 1.2.1.59
   Glyceraldehyde 3-phosphate + NAD+ + Phosphate <=> 3-Phospho-D-glyceroyl phosphate + H+ + NADH  (cytosol)
   Genes: WP_037544662.1

13. Glyceraldehyde-3-phosphate dehydrogenase (NAD(P)+) (phosphorylating) (GAPDi_nadp), EC 1.2.1.59
   3-Phospho-D-glyceroyl phosphate + H+ + NADPH => Glyceraldehyde 3-phosphate + NADP+ + Phosphate  (cytosol)
   Genes: WP_037544662.1

14. Phosphoglycerate kinase (PGK), EC 2.7.2.3
   3-Phospho-D-glycerate + ATP <=> 3-Phospho-D-glyceroyl phosphate + ADP  (cytosol)
   Genes: WP_037544660.1

15. Fructose-bisphosphatase (FBP), EC 3.1.3.11
   D-Fructose 1,6-bisphosphate + H2O => D-Fructose 6-phosphate + Phosphate  (cytosol)
   Genes: WP_081941744.1

16. Phosphofructokinase (ppi-dependent (PFK_ppi), EC 2.7.1.90
   D-Fructose 6-phosphate + Diphosphate => D-Fructose 1,6-bisphosphate + H+ + Phosphate  (cytosol)
   Genes: WP_037547210.1

17. Phosphoglycerate mutase (PGM), EC 5.4.2.12
   D-Glycerate 2-phosphate <=> 3-Phospho-D-glycerate  (cytosol)
   Genes: WP_037547350.1 or WP_037547886.1 or WP_052078702.1

18. 1,4-alpha-glucan branching enzyme (glycogen -> bglycogen) (GLBRAN2), EC 2.4.1.18
   Glycogen => Branching glycogen  (cytosol)

19. Glycogen phosphorylase (GLCP2), EC 2.4.1.1
   Branching glycogen + Phosphate => D-Glucose 1-phosphate  (cytosol)
   Genes: WP_052078711.1

20. Glucose-1-phosphate adenylyltransferase (GLGC), EC 2.7.7.27
   ATP + D-Glucose 1-phosphate + H+ => ADPglucose + Diphosphate  (cytosol)
   Genes: WP_037545420.1

21. Glycogen synthase (ADPGlc) (GLCS1), EC 2.4.1.21
   ADPglucose => ADP + Glycogen + H+  (cytosol)
   Genes: WP_037546633.1 or WP_052078353.1

22. Glycogen phosphorylase (GLCP)
   Glycogen + Phosphate => D-Glucose 1-phosphate  (cytosol)
   Genes: WP_052078711.1